MapMan bin: Protein modification > phosphorylation > protein serine/threonine phosphatase superfamily > PPM/PP2C Mn/Mg-dependent phosphatase families > clade B phosphatase
Species: Zostera marina
Database: MapMan bin assignment (PLAZA 5.0)
Identifier: 18.4.25.2.2
Parent bin: Protein modification > phosphorylation > protein serine/threonine phosphatase superfamily > PPM/PP2C Mn/Mg-dependent phosphatase families

Genes assigned to this bin (3):
- Zosma01g36660
- Zosma03g13840
- Zosma02g21670
